Clusters of the STRING functional association network
Organism: Acinetobacter towneri
Each line gives the genes, then the name.

OFE44729.1 (Hypothetical protein); OFE44730.1 (Toxic anion resistance protein); OFE44731.1 (Tellurium resistance protein); OFE44732.1 (Transcription elongation factor GreAB); OFE43687.1 (Hypothetical protein); OFE43688.1 (Hypothetical protein); OFE43689.1 (Hypothetical protein); OFE43552.1 (TIGR01777 family protein); OFE43553.1 (Hypothetical protein); OFE42440.1 (Arsenate reductase); BJN41_07060 (Hypothetical protein); OFE43422.1 (Penicillin-binding protein activator LpoB); OFE43423.1 (Penicillin-binding protein activator LpoB); OFE43209.1 (MFS transporter); OFE43210.1 (Hypothetical protein); OFE43211.1 (SEC-C motif-containing protein); OFE43212.1 (Hypothetical protein); OFE43213.1 (Hypothetical protein); OFE43214.1 (Rossman fold protein, TIGR00730 family); OFE43037.1 (GNAT family N-acetyltransferase); OFE42823.1 (Esterase); BJN41_12515 (IS6 family transposase); OFE42735.1 (Hypothetical protein); OFE42695.1 (Dithiol-disulfide isomerase); OFE42696.1 (Hypothetical protein); OFE42697.1 (Hypothetical protein) -> Mostly uncharacterized, incl. Integral membrane protein TerC, and LOG family
OFE44729.1 (Hypothetical protein); OFE44730.1 (Toxic anion resistance protein); OFE44731.1 (Tellurium resistance protein); OFE44732.1 (Transcription elongation factor GreAB); OFE43687.1 (Hypothetical protein); OFE43688.1 (Hypothetical protein); OFE43689.1 (Hypothetical protein); OFE43552.1 (TIGR01777 family protein); OFE43553.1 (Hypothetical protein); OFE42440.1 (Arsenate reductase); OFE43037.1 (GNAT family N-acetyltransferase); BJN41_12515 (IS6 family transposase); OFE42735.1 (Hypothetical protein); OFE42695.1 (Dithiol-disulfide isomerase); OFE42696.1 (Hypothetical protein); OFE42697.1 (Hypothetical protein) -> Mostly uncharacterized, incl. Response to pH, and DSBA-like thioredoxin domain
OFE44729.1 (Hypothetical protein); OFE44730.1 (Toxic anion resistance protein); OFE44731.1 (Tellurium resistance protein); OFE44732.1 (Transcription elongation factor GreAB); OFE43552.1 (TIGR01777 family protein); OFE43553.1 (Hypothetical protein); OFE43037.1 (GNAT family N-acetyltransferase) -> Mixed, incl. DNA-templated transcription, elongation, and NAD-dependent epimerase/dehydratase
OFE44582.1 (Replicative DNA helicase); OFE44599.1 (DNA polymerase III subunit alpha); mutS (DNA mismatch repair protein MutS); rapA (RNA polymerase-binding ATPase); rnhA (DNA polymerase III subunit epsilon); OFE44273.1 (Hypothetical protein); dnaG (DNA primase); OFE43968.1 (Hypothetical protein); uvrB (Excinuclease ABC subunit B); sbcD (Exonuclease sbcCD subunit D); OFE43555.1 (Hypothetical protein); recA (Recombinase RecA); OFE43401.1 (DNA polymerase III subunit delta); OFE44501.1 (DNA polymerase III subunit delta); OFE43191.1 (DNA polymerase III subunit chi); dnaX (DNA polymerase III); polA (DNA polymerase I); OFE43026.1 (DNA polymerase III subunit beta); OFE43049.1 (Hypothetical protein); uvrA (Excinuclease ABC subunit A); OFE43009.1 (Recombinase RecB); mutL (DNA mismatch repair protein MutL); BJN41_11980 (Hypothetical protein); topA (DNA topoisomerase I); uvrC (Hypothetical protein); OFE42626.1 (Single-stranded DNA-binding protein); OFE42586.1 (Hypothetical protein) -> DNA replication, and DNA repair complex
OFE43687.1 (Hypothetical protein); OFE43688.1 (Hypothetical protein); OFE43689.1 (Hypothetical protein); OFE42440.1 (Arsenate reductase); OFE42695.1 (Dithiol-disulfide isomerase); OFE42696.1 (Hypothetical protein); OFE42697.1 (Hypothetical protein) -> Mixed, incl. DSBA-like thioredoxin domain, and ArsC family
mutS (DNA mismatch repair protein MutS); rapA (RNA polymerase-binding ATPase); OFE44273.1 (Hypothetical protein); OFE43968.1 (Hypothetical protein); uvrB (Excinuclease ABC subunit B); sbcD (Exonuclease sbcCD subunit D); OFE43555.1 (Hypothetical protein); recA (Recombinase RecA); polA (DNA polymerase I); OFE43049.1 (Hypothetical protein); uvrA (Excinuclease ABC subunit A); mutL (DNA mismatch repair protein MutL); BJN41_11980 (Hypothetical protein); topA (DNA topoisomerase I); uvrC (Hypothetical protein); OFE42586.1 (Hypothetical protein) -> Mixed, incl. DNA repair complex, and DNA polymerase A
OFE43209.1 (MFS transporter); OFE43210.1 (Hypothetical protein); OFE43211.1 (SEC-C motif-containing protein); OFE43212.1 (Hypothetical protein); OFE43213.1 (Hypothetical protein); OFE43214.1 (Rossman fold protein, TIGR00730 family) -> Mixed, incl. LOG family, and Major facilitator, sugar transporter-like
mutS (DNA mismatch repair protein MutS); OFE43968.1 (Hypothetical protein); sbcD (Exonuclease sbcCD subunit D); OFE43555.1 (Hypothetical protein); recA (Recombinase RecA); polA (DNA polymerase I); OFE43049.1 (Hypothetical protein); mutL (DNA mismatch repair protein MutL); topA (DNA topoisomerase I); OFE42586.1 (Hypothetical protein) -> DNA damage sensor activity, and DNA polymerase A
OFE44867.1 (Hypothetical protein); OFE44868.1 (Hypothetical protein); OFE44869.1 (Hypothetical protein); OFE44870.1 (Hypothetical protein); OFE44872.1 (Multidrug transporter MatE) -> LysE type translocator, and Signal
OFE44645.1 (Hypothetical protein); OFE44646.1 (Hypothetical protein); OFE44647.1 (Terminase); OFE44648.1 (Hypothetical protein); OFE44649.1 (Hypothetical protein); OFE44650.1 (Hypothetical protein); OFE44651.1 (Hypothetical protein); OFE44652.1 (DNA replication protein); OFE44653.1 (DUF1376 domain-containing protein); OFE44654.1 (Hypothetical protein); OFE44655.1 (Hypothetical protein); OFE44656.1 (Hypothetical protein); OFE44657.1 (Hypothetical protein); OFE44658.1 (Hypothetical protein); OFE44659.1 (Hypothetical protein); OFE44660.1 (Hypothetical protein); OFE44661.1 (Hypothetical protein); OFE44662.1 (Transcriptional regulator); OFE44663.1 (LexA family transcriptional regulator); OFE44895.1 (Hypothetical protein); OFE44664.1 (Hypothetical protein); OFE44665.1 (Hypothetical protein); OFE44666.1 (Hypothetical protein); OFE44667.1 (Hypothetical protein); OFE44668.1 (Hypothetical protein); OFE44669.1 (Recombinase); OFE44670.1 (Hypothetical protein); OFE44671.1 (DNA helicase); OFE44672.1 (Hypothetical protein); OFE44673.1 (Hypothetical protein); OFE44674.1 (Hypothetical protein); OFE44534.1 (Lactoylglutathione lyase); OFE44535.1 (Hypothetical protein); OFE44536.1 (Hypothetical protein); OFE44537.1 (Hypothetical protein); OFE44378.1 (IS91 family transposase); BJN41_11330 (Transposase); OFE42906.1 (Hypothetical protein); OFE42603.1 (IS481 family transposase) -> Mostly uncharacterized, incl. DDE transposase retroviral integrase sub-family, and Nucleotide excision repair
OFE44645.1 (Hypothetical protein); OFE44646.1 (Hypothetical protein); OFE44647.1 (Terminase); OFE44648.1 (Hypothetical protein); OFE44649.1 (Hypothetical protein); OFE44650.1 (Hypothetical protein); OFE44651.1 (Hypothetical protein); OFE44652.1 (DNA replication protein); OFE44653.1 (DUF1376 domain-containing protein); OFE44654.1 (Hypothetical protein); OFE44655.1 (Hypothetical protein); OFE44656.1 (Hypothetical protein); OFE44657.1 (Hypothetical protein); OFE44658.1 (Hypothetical protein); OFE44659.1 (Hypothetical protein); OFE44660.1 (Hypothetical protein); OFE44661.1 (Hypothetical protein); OFE44662.1 (Transcriptional regulator); OFE44663.1 (LexA family transcriptional regulator); OFE44895.1 (Hypothetical protein); OFE44664.1 (Hypothetical protein); OFE44665.1 (Hypothetical protein); OFE44666.1 (Hypothetical protein); OFE44667.1 (Hypothetical protein); OFE44668.1 (Hypothetical protein); OFE44669.1 (Recombinase); OFE44670.1 (Hypothetical protein); OFE44671.1 (DNA helicase); OFE44672.1 (Hypothetical protein); OFE44673.1 (Hypothetical protein); OFE44674.1 (Hypothetical protein) -> Mostly uncharacterized, incl. Nucleotide excision repair, and YqaJ viral recombinase
OFE44645.1 (Hypothetical protein); OFE44646.1 (Hypothetical protein); OFE44647.1 (Terminase); OFE44648.1 (Hypothetical protein); OFE44649.1 (Hypothetical protein); OFE44650.1 (Hypothetical protein); OFE44651.1 (Hypothetical protein); OFE44652.1 (DNA replication protein); OFE44653.1 (DUF1376 domain-containing protein); OFE44654.1 (Hypothetical protein); OFE44655.1 (Hypothetical protein); OFE44656.1 (Hypothetical protein); OFE44657.1 (Hypothetical protein); OFE44658.1 (Hypothetical protein); OFE44659.1 (Hypothetical protein); OFE44660.1 (Hypothetical protein); OFE44661.1 (Hypothetical protein); OFE44662.1 (Transcriptional regulator); OFE44663.1 (LexA family transcriptional regulator); OFE44895.1 (Hypothetical protein) -> Mostly uncharacterized, incl. Cro/C1-type helix-turn-helix domain, and Protein of unknown function DUF1376
OFE44649.1 (Hypothetical protein); OFE44650.1 (Hypothetical protein); OFE44651.1 (Hypothetical protein); OFE44652.1 (DNA replication protein); OFE44653.1 (DUF1376 domain-containing protein); OFE44654.1 (Hypothetical protein); OFE44655.1 (Hypothetical protein); OFE44656.1 (Hypothetical protein); OFE44657.1 (Hypothetical protein); OFE44658.1 (Hypothetical protein); OFE44659.1 (Hypothetical protein); OFE44660.1 (Hypothetical protein); OFE44661.1 (Hypothetical protein); OFE44662.1 (Transcriptional regulator) -> Mostly uncharacterized, incl. Protein of unknown function DUF1376, and IstB-like ATP-binding protein
OFE44651.1 (Hypothetical protein); OFE44652.1 (DNA replication protein); OFE44653.1 (DUF1376 domain-containing protein); OFE44654.1 (Hypothetical protein); OFE44655.1 (Hypothetical protein); OFE44656.1 (Hypothetical protein) -> Mixed, incl. Protein of unknown function DUF1376, and IstB-like ATP-binding protein
sbcD (Exonuclease sbcCD subunit D); OFE43555.1 (Hypothetical protein); recA (Recombinase RecA); polA (DNA polymerase I); OFE42586.1 (Hypothetical protein) -> DNA polymerase A, and DNA damage sensor activity
OFE44657.1 (Hypothetical protein); OFE44658.1 (Hypothetical protein); OFE44659.1 (Hypothetical protein); OFE44660.1 (Hypothetical protein); OFE44661.1 (Hypothetical protein) -> Uncharacterized
OFE44664.1 (Hypothetical protein); OFE44665.1 (Hypothetical protein); OFE44666.1 (Hypothetical protein); OFE44667.1 (Hypothetical protein); OFE44668.1 (Hypothetical protein); OFE44669.1 (Recombinase); OFE44670.1 (Hypothetical protein); OFE44671.1 (DNA helicase); OFE44672.1 (Hypothetical protein); OFE44673.1 (Hypothetical protein); OFE44674.1 (Hypothetical protein) -> Mostly uncharacterized, incl. YqaJ viral recombinase, and AAA domain
OFE44666.1 (Hypothetical protein); OFE44667.1 (Hypothetical protein); OFE44668.1 (Hypothetical protein); OFE44669.1 (Recombinase); OFE44670.1 (Hypothetical protein) -> Mixed, incl. YqaJ viral recombinase, and protein-DNA complex
OFE44534.1 (Lactoylglutathione lyase); OFE44535.1 (Hypothetical protein); OFE44536.1 (Hypothetical protein); OFE44537.1 (Hypothetical protein); OFE44378.1 (IS91 family transposase); BJN41_11330 (Transposase); OFE42906.1 (Hypothetical protein); OFE42603.1 (IS481 family transposase) -> Mixed, incl. DDE transposase retroviral integrase sub-family, and Vicinal oxygen chelate (VOC) domain
BJN41_13645 (Transposase); OFE42574.1 (Cyd operon protein YbgT); OFE42575.1 (Cytochrome d ubiquinol oxidase subunit II); OFE42576.1 (Cytochrome d terminal oxidase subunit 1); OFE42577.1 (Hypothetical protein) -> Cytochrome complex, and Oxidoreductase activity, acting on diphenols and related substances as donors
OFE44737.1 (Transposase); OFE44321.1 (Transposase); BJN41_03255 (Transposase); OFE44258.1 (Hypothetical protein); OFE44259.1 (Transposase); OFE43951.1 (Transposase); OFE43986.1 (Transposase); OFE43545.1 (Hypothetical protein); OFE43546.1 (Transposase); OFE43547.1 (Transposase); OFE43548.1 (Transposase); OFE42374.1 (Hypothetical protein); BJN41_08020 (Hypothetical protein); OFE44475.1 (Transposase); OFE44476.1 (Transposase); BJN41_10135 (Transposase); OFE43814.1 (Transposase); OFE44374.1 (Hypothetical protein); OFE44375.1 (Transposase); OFE44376.1 (Transposase); OFE42604.1 (Transposase); OFE42592.1 (Transposase); OFE42593.1 (IS3 family transposase); BJN41_13595 (IS481 family transposase); OFE43622.1 (Transposase); OFE43623.1 (IS3 family transposase); BJN41_13860 (Hypothetical protein); OFE42550.1 (Transposase); OFE42533.1 (Transposase); OFE42534.1 (Hypothetical protein); OFE42535.1 (Transposase); OFE42541.1 (Transposase); OFE42536.1 (RepB family plasmid replication initiator protein); OFE42537.1 (Hypothetical protein); OFE42538.1 (Cobyrinic acid ac-diamide synthase); OFE42539.1 (Hypothetical protein); BJN41_13930 (Hypothetical protein); OFE42492.1 (Transposase); BJN41_14410 (IS481 family transposase); OFE42362.1 (Transposase) -> DNA integration, and Transposase activity
OFE44737.1 (Transposase); OFE44321.1 (Transposase); BJN41_03255 (Transposase); OFE44258.1 (Hypothetical protein); OFE44259.1 (Transposase); OFE43951.1 (Transposase); OFE43986.1 (Transposase); OFE43545.1 (Hypothetical protein); OFE43546.1 (Transposase); OFE43547.1 (Transposase); OFE43548.1 (Transposase); OFE42374.1 (Hypothetical protein); BJN41_10135 (Transposase); OFE43814.1 (Transposase); OFE44374.1 (Hypothetical protein); OFE44375.1 (Transposase); OFE44376.1 (Transposase); OFE42604.1 (Transposase); OFE42592.1 (Transposase); OFE42593.1 (IS3 family transposase); BJN41_13595 (IS481 family transposase); OFE43622.1 (Transposase); OFE43623.1 (IS3 family transposase); BJN41_13860 (Hypothetical protein); OFE42550.1 (Transposase); OFE42533.1 (Transposase); OFE42534.1 (Hypothetical protein); OFE42535.1 (Transposase); OFE42541.1 (Transposase); OFE42536.1 (RepB family plasmid replication initiator protein); OFE42537.1 (Hypothetical protein); OFE42538.1 (Cobyrinic acid ac-diamide synthase); OFE42539.1 (Hypothetical protein); BJN41_13930 (Hypothetical protein); OFE42492.1 (Transposase) -> Mixed, incl. Transposase activity, and HTH-like domain
OFE44737.1 (Transposase); OFE44321.1 (Transposase); BJN41_03255 (Transposase); OFE44258.1 (Hypothetical protein); OFE44259.1 (Transposase); OFE43951.1 (Transposase); OFE43986.1 (Transposase); OFE43545.1 (Hypothetical protein); OFE43546.1 (Transposase); OFE43547.1 (Transposase); OFE43548.1 (Transposase); OFE42374.1 (Hypothetical protein); BJN41_10135 (Transposase); OFE43814.1 (Transposase); OFE44374.1 (Hypothetical protein); OFE44375.1 (Transposase); OFE44376.1 (Transposase); OFE42604.1 (Transposase); OFE42592.1 (Transposase); OFE42593.1 (IS3 family transposase); BJN41_13595 (IS481 family transposase); OFE43622.1 (Transposase); OFE43623.1 (IS3 family transposase); BJN41_13860 (Hypothetical protein); OFE42550.1 (Transposase); BJN41_13930 (Hypothetical protein); OFE42492.1 (Transposase) -> Mixed, incl. Transposase activity, and HTH-like domain
OFE44737.1 (Transposase); OFE44321.1 (Transposase); BJN41_03255 (Transposase); OFE44258.1 (Hypothetical protein); OFE44259.1 (Transposase); OFE43814.1 (Transposase); BJN41_13595 (IS481 family transposase); OFE43622.1 (Transposase); OFE43623.1 (IS3 family transposase); BJN41_13930 (Hypothetical protein); OFE42492.1 (Transposase) -> Mixed, incl. DDE transposase retroviral integrase sub-family, and HTH-like domain
OFE44737.1 (Transposase); OFE44321.1 (Transposase); BJN41_03255 (Transposase); OFE44258.1 (Hypothetical protein); OFE44259.1 (Transposase); BJN41_13930 (Hypothetical protein) -> Transposase activity, and HTH-like domain
OFE43951.1 (Transposase); OFE43986.1 (Transposase); OFE43545.1 (Hypothetical protein); OFE43546.1 (Transposase); OFE43547.1 (Transposase); OFE43548.1 (Transposase); OFE42374.1 (Hypothetical protein); BJN41_10135 (Transposase); OFE44374.1 (Hypothetical protein); OFE44375.1 (Transposase); OFE44376.1 (Transposase); BJN41_13860 (Hypothetical protein); OFE42550.1 (Transposase) -> Mixed, incl. Helix-turn-helix domain, and DDE transposase sub-family
OFE44374.1 (Hypothetical protein); OFE44375.1 (Transposase); OFE44376.1 (Transposase); BJN41_13860 (Hypothetical protein); OFE42550.1 (Transposase) -> DDE transposase sub-family, and Helix-turn-helix domain
OFE42533.1 (Transposase); OFE42534.1 (Hypothetical protein); OFE42535.1 (Transposase); OFE42541.1 (Transposase); OFE42536.1 (RepB family plasmid replication initiator protein); OFE42537.1 (Hypothetical protein); OFE42538.1 (Cobyrinic acid ac-diamide synthase); OFE42539.1 (Hypothetical protein) -> Mixed, incl. AAA domain, and Initiator Rep protein
BJN41_08020 (Hypothetical protein); OFE44475.1 (Transposase); OFE44476.1 (Transposase); BJN41_14410 (IS481 family transposase); OFE42362.1 (Transposase) -> DDE transposase retroviral integrase sub-family, and Trp repressor/replication initiator
OFE44626.1 (Hypothetical protein); OFE44627.1 (Lysozyme); OFE44628.1 (Hypothetical protein); OFE44629.1 (Hypothetical protein); OFE44630.1 (Hypothetical protein); OFE44892.1 (Hypothetical protein); OFE44631.1 (Hypothetical protein); OFE44632.1 (Hypothetical protein); OFE44633.1 (Hypothetical protein); OFE44634.1 (Hypothetical protein); OFE44635.1 (Hypothetical protein); OFE44893.1 (Hypothetical protein); OFE44636.1 (Hypothetical protein); OFE44637.1 (Hypothetical protein); OFE44638.1 (Hypothetical protein); OFE44639.1 (Hypothetical protein); OFE44640.1 (Hypothetical protein); OFE44641.1 (Hypothetical protein); OFE44642.1 (Hypothetical protein); OFE44643.1 (N4-gp56 family major capsid protein); OFE44644.1 (Hypothetical protein); OFE44894.1 (Hypothetical protein); OFE43670.1 (Hypothetical protein); OFE43671.1 (Hypothetical protein) -> Mostly uncharacterized, incl. Response to bacterium, and Chromatin remodeling
OFE44630.1 (Hypothetical protein); OFE44892.1 (Hypothetical protein); OFE44631.1 (Hypothetical protein); OFE44632.1 (Hypothetical protein); OFE44633.1 (Hypothetical protein); OFE44634.1 (Hypothetical protein); OFE44635.1 (Hypothetical protein); OFE44893.1 (Hypothetical protein); OFE44636.1 (Hypothetical protein); OFE44637.1 (Hypothetical protein); OFE44638.1 (Hypothetical protein); OFE44639.1 (Hypothetical protein); OFE44640.1 (Hypothetical protein); OFE44641.1 (Hypothetical protein); OFE44642.1 (Hypothetical protein); OFE44643.1 (N4-gp56 family major capsid protein); OFE44644.1 (Hypothetical protein); OFE44894.1 (Hypothetical protein) -> Mostly uncharacterized, incl. Linoleic acid metabolism, and Response to bacterium
OFE44630.1 (Hypothetical protein); OFE44892.1 (Hypothetical protein); OFE44631.1 (Hypothetical protein); OFE44632.1 (Hypothetical protein); OFE44633.1 (Hypothetical protein); OFE44634.1 (Hypothetical protein); OFE44635.1 (Hypothetical protein); OFE44893.1 (Hypothetical protein); OFE44636.1 (Hypothetical protein); OFE44637.1 (Hypothetical protein); OFE44638.1 (Hypothetical protein); OFE44639.1 (Hypothetical protein) -> Mostly uncharacterized, incl. Response to bacterium, and Immunoglobulin-like fold
OFE44892.1 (Hypothetical protein); OFE44631.1 (Hypothetical protein); OFE44632.1 (Hypothetical protein); OFE44633.1 (Hypothetical protein); OFE44634.1 (Hypothetical protein); OFE44635.1 (Hypothetical protein) -> Uncharacterized
OFE44893.1 (Hypothetical protein); OFE44636.1 (Hypothetical protein); OFE44637.1 (Hypothetical protein); OFE44638.1 (Hypothetical protein); OFE44639.1 (Hypothetical protein) -> Mixed, incl. Immunoglobulin-like fold
OFE44640.1 (Hypothetical protein); OFE44641.1 (Hypothetical protein); OFE44642.1 (Hypothetical protein); OFE44643.1 (N4-gp56 family major capsid protein); OFE44644.1 (Hypothetical protein); OFE44894.1 (Hypothetical protein) -> Mostly uncharacterized, incl. Linoleic acid metabolism
OFE44582.1 (Replicative DNA helicase); OFE44599.1 (DNA polymerase III subunit alpha); rnhA (DNA polymerase III subunit epsilon); dnaG (DNA primase); OFE43401.1 (DNA polymerase III subunit delta); OFE44501.1 (DNA polymerase III subunit delta); OFE43191.1 (DNA polymerase III subunit chi); dnaX (DNA polymerase III); OFE43026.1 (DNA polymerase III subunit beta); OFE43009.1 (Recombinase RecB); OFE42626.1 (Single-stranded DNA-binding protein) -> DNA polymerase complex, and Single-stranded DNA-binding protein
OFE43636.1 (Hypothetical protein); OFE43637.1 (Hypothetical protein); OFE43765.1 (Hypothetical protein); OFE43638.1 (Hypothetical protein); OFE43639.1 (Hypothetical protein) -> Mixed, incl. P-loop containing nucleoside triphosphate hydrolase
OFE43401.1 (DNA polymerase III subunit delta); OFE44501.1 (DNA polymerase III subunit delta); OFE43191.1 (DNA polymerase III subunit chi); dnaX (DNA polymerase III); OFE43026.1 (DNA polymerase III subunit beta) -> DNA polymerase complex
radA (DNA repair protein RadA); ruvB (Holliday junction DNA helicase RuvB); ruvA (Holliday junction DNA helicase RuvA); recX (RecX family transcriptional regulator); OFE43424.1 (DNA repair protein RecN); ruvC (Hypothetical protein) -> Four-way junction helicase activity, and Recombinational repair
gyrA (DNA gyrase subunit A); parE (DNA topoisomerase IV subunit B); parC (DNA topoisomerase IV subunit A); BJN41_10775 (Hypothetical protein); gyrB (DNA gyrase subunit B); recF (DNA recombination protein RecF); dnaA (Chromosomal replication initiation protein DnaA) -> DNA topoisomerase, type IIA-like domain superfamily, and RecF/RecN/SMC N terminal domain
